Organism: Zea mays Ki3
Source: MaizeGDB_E2P2_Ki3 E2P2 pathway table (computationally predicted pathway/genome database)

Reactions in order:
1. a CDP-diacylglycerol + myo-inositol => a 1-phosphatidyl-1D-myo-inositol + CMP + H+ (EC 2.7.8.11)
   enzyme: CDP-diacylglycerol--inositol 3-phosphatidyltransferase, encoded by Zm00029ab287750, Zm00029ab406600
2. a 1-phosphatidyl-1D-myo-inositol + ATP => a 1-phosphatidyl-1D-myo-inositol 4-phosphate + ADP + H+ (EC 2.7.1.67)
   enzyme: 1-phosphatidylinositol 4-kinase, encoded by Zm00029ab029690, Zm00029ab038040, Zm00029ab082120, Zm00029ab086940, Zm00029ab089790, Zm00029ab104420, Zm00029ab120300, Zm00029ab128210, Zm00029ab129100, Zm00029ab129180, Zm00029ab132700, Zm00029ab159930, Zm00029ab174540, Zm00029ab201420, Zm00029ab219450, Zm00029ab223810, Zm00029ab259800, Zm00029ab291850, Zm00029ab331260, Zm00029ab348300, Zm00029ab349930, Zm00029ab360270, Zm00029ab364560, Zm00029ab397000, Zm00029ab398930, Zm00029ab402210, Zm00029ab452290
3. a 1-phosphatidyl-1D-myo-inositol 4-phosphate + ATP => a 1-phosphatidyl-1D-myo-inositol 4,5-bisphosphate + ADP + H+ (EC 2.7.1.68)
   enzyme: 1-phosphatidylinositol-4-phosphate 5-kinase, encoded by Zm00029ab011820, Zm00029ab017880, Zm00029ab017890, Zm00029ab024170, Zm00029ab039000, Zm00029ab045990, Zm00029ab055970, Zm00029ab056200, Zm00029ab095900, Zm00029ab103440, Zm00029ab114020, Zm00029ab182710, Zm00029ab224050, Zm00029ab228410, Zm00029ab237410, Zm00029ab278230, Zm00029ab330100, Zm00029ab335830, Zm00029ab345010, Zm00029ab407430, Zm00029ab411170
4. a 1-phosphatidyl-1D-myo-inositol 5-phosphate + ATP => a 1-phosphatidyl-1D-myo-inositol 4,5-bisphosphate + ADP + H+ (EC 2.7.1.149)
   no enzyme is linked to this step in the database
5. a 1-phosphatidyl-1D-myo-inositol 4,5-bisphosphate + H2O => a 1,2-diacyl-sn-glycerol + D-myo-inositol (1,4,5)-trisphosphate + H+ (EC 3.1.4.11)
   enzyme: phosphoinositide phospholipase C, encoded by Zm00029ab013750, Zm00029ab115320, Zm00029ab237360, Zm00029ab237370, Zm00029ab411070
   follows step 3

Genes (55): Zm00029ab287750, Zm00029ab406600, Zm00029ab029690, Zm00029ab038040, Zm00029ab082120, Zm00029ab086940, Zm00029ab089790, Zm00029ab104420, Zm00029ab120300, Zm00029ab128210, Zm00029ab129100, Zm00029ab129180, Zm00029ab132700, Zm00029ab159930, Zm00029ab174540, Zm00029ab201420, Zm00029ab219450, Zm00029ab223810, Zm00029ab259800, Zm00029ab291850, Zm00029ab331260, Zm00029ab348300, Zm00029ab349930, Zm00029ab360270, Zm00029ab364560, Zm00029ab397000, Zm00029ab398930, Zm00029ab402210, Zm00029ab452290, Zm00029ab011820, Zm00029ab017880, Zm00029ab017890, Zm00029ab024170, Zm00029ab039000, Zm00029ab045990, Zm00029ab055970, Zm00029ab056200, Zm00029ab095900, Zm00029ab103440, Zm00029ab114020, Zm00029ab182710, Zm00029ab224050, Zm00029ab228410, Zm00029ab237410, Zm00029ab278230, Zm00029ab330100, Zm00029ab335830, Zm00029ab345010, Zm00029ab407430, Zm00029ab411170, Zm00029ab013750, Zm00029ab115320, Zm00029ab237360, Zm00029ab237370, Zm00029ab411070

The pathway described above is: D-myo-inositol (1,4,5)-trisphosphate biosynthesis

Identifier: PWY-6351
Synonyms: IP3 biosynthesis
Pathway class: Cyclitol Biosynthesis
Linked pathways: D-myo-inositol (1,4,5)-trisphosphate -> D-myo-inositol (1,3,4)-trisphosphate biosynthesis; myo-inositol -> myo-inositol biosynthesis
Evidence in the reference record: computational

Summary (from the reference record of this pathway):
General Background myo-Inositol-containing phospholipids play an important role in the control of cellular functions within eukaryotic cells, being part of the intracellular signal transductions pathways from various regulators, including hormones, neurotransmitters, growth factors, and serum [PMID 164246]. When these regulators interact with their receptors in cell membranes, they induce the hydrolysis of certain phosphoinositides to produce second messenger molecules. A particularly important reaction is the cleavage of 1-phosphatidyl-1D-myo-inositol 4,5-bisphosphate, which produces two important secondary messaengers. One of the cleavage products, D-myo-inositol (1,4,5)-trisphosphate, mobilizes Ca2+ ions from intracellular vesicular stores [PMID 6605482, 6146314] while the other product, 1,2-diacyl-sn-glycerol, activates protein kinase C [PMID 438153, 6232463], resulting in a variety of biochemical and pharmacological responses. The second messengers derived from inositol phospholipids are crucial for initiation of cellular activation, proliferation, differentiation and apoptosis. Variability in the sensitivity of individual receptors to D-myo-inositol (1,4,5)-trisphosphate is a key factor that determines whether transient fluxes of Ca2+ release are destined to remain a localized phenomenon, or instead are recruited to produce calcium waves that sweep across the cell. About This Pathway Phosphatidylinositol is synthesized from CDP-diacylglycerol and myo-inositol by phosphatidylinositol synthase. This compound can be phosphorylated by several kinases. In this pathway, it is converted by phosphatidylinositol 4-kinase enzymes to phosphatidylinositol 4-phosphate, which is phosphorylated again by phosphatidylinositol-4-phosphate 5-kinases to form phosphatidylinositol 4,5-bisphosphate. Even though it has been shown that phosphatidylinositol 4,5-bisphosphate is also synthesized from phosphatidylinositol 5-phosphate [PMID 9367159], it is generally accepted that the majority of the phosphatidylinositol 4,5-bisphosphate in mammalian cells comes from phosphatidylinositol 4-phosphate phosphorylation [PMID 12897244]. The last step in this pathway, which is the most important, is catalyzed by phospholipase C enzymes. These enzymes, acting in response to receptor activation, cleave phosphatidylinositol-4,5-bisphosphate to 1,2-diacylglycerol (DAG) and D-myo-inositol (1,4,5)-trisphosphate (IP3). This signal transduction pathway is common to all eukaryotes, and these enzymes are found from yeast to mammals [PMID 4301226]. However, while yeast only have one or two isoform for each enzyme, mammals have very many isoforms (not all of which are presented here) that are expressed in different tissues and under different circumstances. The presence of so many isoforms enables the transducton of multiple signals without interference in complex networks of signaling cascades that are not yet well understood [PMID 18341203]. For example, humans have at least four isoforms of phosphatidylinositol 4-kinase, four isoforms of phosphatidylinositol-4-phosphate 5-kinase, and eleven isoforms of phospholipase C enzymes that belong to at least six distinct classes [PMID 11395409, 12117804, 17895620].
